Pathway: Fructose and mannose metabolism - Aerococcus sp. Group 1
KEGG pathway aur00051
Organism: Aerococcus sp. Group 1 (Prokaryotes > Bacteria > Bacilli > Aerococcus)
Derived from the reference map by orthology, which does not show that the pathway is active here.
Only part of this genome's gene assignments is listed here.
Class: Metabolism > Carbohydrate metabolism

Reactions:
  D-Fructose 6-phosphate <=> D-Mannose 6-phosphate. D-Mannose 6-phosphate <=> D-Fructose 6-phosphate (R00772, EC 5.3.1.8). Catalysed by mannose-6-phosphate isomerase: HMPREF9243_0239, manA (HMPREF9243_0247).
  D-Fructose 6-phosphate => D-Fructose 1,6-bisphosphate. ATP + D-Fructose 6-phosphate <=> ADP + D-Fructose 1,6-bisphosphate (R00756, EC 2.7.1.11). Catalysed by 6-phosphofructokinase 1: pfkA (HMPREF9243_1373).
  D-Fructose 1,6-bisphosphate => D-Fructose 6-phosphate. D-Fructose 1,6-bisphosphate + H2O <=> D-Fructose 6-phosphate + Orthophosphate (R00762, EC 3.1.3.11). Catalysed by fructose-1,6-bisphosphatase III: HMPREF9243_0316.
  D-Fructose 1,6-bisphosphate <=> D-Glyceraldehyde 3-phosphate. D-Fructose 1,6-bisphosphate <=> Glycerone phosphate + D-Glyceraldehyde 3-phosphate (R01068, EC 4.1.2.13). Catalysed by fructose-bisphosphate aldolase, class II: fba (HMPREF9243_1872).
  D-Glyceraldehyde 3-phosphate <=> Glycerone phosphate (R01015, EC 5.3.1.1). Catalysed by triosephosphate isomerase (TIM): tpiA (HMPREF9243_0269), tpiA (HMPREF9243_1295).
  D-Fructose 1-phosphate <=> Glycerone phosphate + D-Glyceraldehyde (R02568, EC 4.1.2.13). Catalysed by fructose-bisphosphate aldolase, class II: fba.
  D-Fructose 1-phosphate => D-Fructose 1,6-bisphosphate. ATP + D-Fructose 1-phosphate <=> ADP + D-Fructose 1,6-bisphosphate (R13203, EC 2.7.1.56). Catalysed by 1-phosphofructokinase: pfkB (HMPREF9243_1310).
  D-Fructose => D-Fructose 1-phosphate. Protein N(pi)-phospho-L-histidine + D-Fructose <=> Protein histidine + D-Fructose 1-phosphate (R03232, EC 2.7.1.202). Catalysed by fructose PTS system EIIA component: HMPREF9243_0242, HMPREF9243_1014; fructose PTS system EIIB component: HMPREF9243_1013; fructose PTS system EIIBC or EIIC component: HMPREF9243_1015, HMPREF9243_1309.
  D-Mannose => D-Mannose 6-phosphate. Protein N(pi)-phospho-L-histidine + D-Mannose <=> Protein histidine + D-Mannose 6-phosphate (R02630, EC 2.7.1.191). Catalysed by mannose PTS system EIIA component: HMPREF9243_0282, HMPREF9243_2040; mannose PTS system EIIAB component: HMPREF9243_0709; mannose PTS system EIIBCA component: HMPREF9243_0246.
  D-Sorbitol => Sorbitol 6-phosphate. Protein N(pi)-phospho-L-histidine + D-Sorbitol <=> Protein histidine + Sorbitol 6-phosphate (R05820, EC 2.7.1.198). Catalysed by glucitol/sorbitol PTS system EIIA component: HMPREF9243_0310; glucitol/sorbitol PTS system EIIB component: HMPREF9243_0309; glucitol/sorbitol PTS system EIIC component: srlA (HMPREF9243_0308).
  Sorbitol 6-phosphate <=> D-Fructose 6-phosphate. Sorbitol 6-phosphate + NAD+ <=> D-Fructose 6-phosphate + NADH + H+ (R07133, EC 1.1.1.140). Catalysed by sorbitol-6-phosphate 2-dehydrogenase: HMPREF9243_0305.
  D-Mannitol 1-phosphate <=> D-Fructose 6-phosphate. D-Mannitol 1-phosphate + NAD+ <=> D-Fructose 6-phosphate + NADH + H+ (R00758, EC 1.1.1.17). Catalysed by mannitol-1-phosphate 5-dehydrogenase: HMPREF9243_1806.
  Mannitol => D-Mannitol 1-phosphate. Protein N(pi)-phospho-L-histidine + Mannitol <=> Protein histidine + D-Mannitol 1-phosphate (R02704, EC 2.7.1.197). Catalysed by mannitol PTS system EIIA component: HMPREF9243_1807; mannitol PTS system EIICBA or EIICB component: mtlA (HMPREF9243_1809).
